Phenylalanine, tyrosine and tryptophan biosynthesis - Vreelandella piezotolerans
KEGG pathway hpiz00400
Organism: Vreelandella piezotolerans (Prokaryotes > Bacteria > other Gammaproteobacteria > Vreelandella)
The steps and any description are KEGG's general ones. This genome's genes are matched to them by orthology.
Class: Metabolism > Amino acid metabolism

Shikimate pathway, phosphoenolpyruvate + erythrose-4P => chorismate (module M00022, complete in this genome):
(1) Phosphoenolpyruvate + D-Erythrose 4-phosphate => 2-Dehydro-3-deoxy-D-arabino-heptonate 7-phosphate. Phosphoenolpyruvate + D-Erythrose 4-phosphate + H2O <=> 2-Dehydro-3-deoxy-D-arabino-heptonate 7-phosphate + Orthophosphate (R01826, EC 2.5.1.54). Catalysed by 3-deoxy-7-phosphoheptulonate synthase: GYM47_02790, GYM47_10215.
(2) 2-Dehydro-3-deoxy-D-arabino-heptonate 7-phosphate => 3-Dehydroquinate. 2-Dehydro-3-deoxy-D-arabino-heptonate 7-phosphate <=> 3-Dehydroquinate + Orthophosphate (R03083, EC 4.2.3.4). Catalysed by 3-dehydroquinate synthase: aroB (GYM47_03610).
(3) 3-Dehydroquinate <=> 3-Dehydroshikimate. 3-Dehydroquinate <=> 3-Dehydroshikimate + H2O (R03084, EC 4.2.1.10). Catalysed by 3-dehydroquinate dehydratase II: aroQ (GYM47_17320).
(4) 3-Dehydroshikimate <=> Shikimate. Shikimate + NADP+ <=> 3-Dehydroshikimate + NADPH + H+ (R02413, EC 1.1.1.25). Catalysed by shikimate dehydrogenase: aroE (GYM47_03135).
(5) Shikimate => Shikimate 3-phosphate. ATP + Shikimate <=> ADP + Shikimate 3-phosphate (R02412, EC 2.7.1.71). Catalysed by shikimate kinase: aroK (GYM47_03605).
(6) Shikimate 3-phosphate <=> 5-O-(1-Carboxyvinyl)-3-phosphoshikimate. Phosphoenolpyruvate + Shikimate 3-phosphate <=> Orthophosphate + 5-O-(1-Carboxyvinyl)-3-phosphoshikimate (R03460, EC 2.5.1.19). Catalysed by cyclohexadieny/prephenate dehydrogenase / 3-phosphoshikimate 1-carboxyvinyltransferase: GYM47_09110.
(7) 5-O-(1-Carboxyvinyl)-3-phosphoshikimate => Chorismate. 5-O-(1-Carboxyvinyl)-3-phosphoshikimate <=> Chorismate + Orthophosphate (R01714, EC 4.2.3.5). Catalysed by chorismate synthase: aroC (GYM47_05805).

Tryptophan biosynthesis, chorismate => tryptophan (module M00023, complete in this genome):
(1) Chorismate => Anthranilate. Chorismate + Ammonia <=> Anthranilate + Pyruvate + H2O (R00985, EC 4.1.3.27). Catalysed by anthranilate synthase component I: GYM47_10100; anthranilate synthase component II: GYM47_06115, GYM47_10105. Alternatively: Chorismate + L-Glutamine <=> Anthranilate + Pyruvate + L-Glutamate (R00986, EC 4.1.3.27). Catalysed by anthranilate synthase component I: GYM47_10100; anthranilate synthase component II: GYM47_06115, GYM47_10105.
(2) Anthranilate <=> N-(5-Phospho-D-ribosyl)anthranilate. N-(5-Phospho-D-ribosyl)anthranilate + Diphosphate <=> Anthranilate + 5-Phospho-alpha-D-ribose 1-diphosphate (R01073, EC 2.4.2.18). Catalysed by anthranilate phosphoribosyltransferase: trpD (GYM47_06120).
(3) N-(5-Phospho-D-ribosyl)anthranilate <=> 1-(2-Carboxyphenylamino)-1-deoxy-D-ribulose 5-phosphate (R03509, EC 5.3.1.24). Catalysed by phosphoribosylanthranilate isomerase: GYM47_07605.
(4) 1-(2-Carboxyphenylamino)-1-deoxy-D-ribulose 5-phosphate <=> Indoleglycerol phosphate. 1-(2-Carboxyphenylamino)-1-deoxy-D-ribulose 5-phosphate <=> Indoleglycerol phosphate + CO2 + H2O (R03508, EC 4.1.1.48). Catalysed by indole-3-glycerol phosphate synthase: trpC (GYM47_06125).
(5) Indoleglycerol phosphate <=> L-Tryptophan. L-Serine + Indoleglycerol phosphate <=> L-Tryptophan + D-Glyceraldehyde 3-phosphate + H2O (R02722, EC 4.2.1.20). Catalysed by tryptophan synthase alpha chain: GYM47_12400, GYM47_07615; tryptophan synthase beta chain: trpB (GYM47_12405), trpB (GYM47_07610).

Tyrosine biosynthesis, chorismate => arogenate => tyrosine (module M00040, partly present):
(1) Chorismate <=> Prephenate (R01715, EC 5.4.99.5). Catalysed by chorismate mutase / prephenate dehydratase: pheA (GYM47_09115).
(2) Prephenate => L-Arogenate. Reaction R01731. No gene is listed for this step.
(3) L-Arogenate => L-Tyrosine. L-Arogenate + NAD+ <=> L-Tyrosine + CO2 + NADH + H+ (R00732, EC 1.3.1.43). Catalysed by cyclohexadieny/prephenate dehydrogenase / 3-phosphoshikimate 1-carboxyvinyltransferase: GYM47_09110.

Further reactions:
  Prephenate => Phenylpyruvate. Prephenate <=> Phenylpyruvate + H2O + CO2 (R01373, EC 4.2.1.51). Catalysed by chorismate mutase / prephenate dehydratase: pheA.
  Phenylpyruvate <=> L-Phenylalanine. L-Phenylalanine + 2-Oxoglutarate <=> Phenylpyruvate + L-Glutamate (R00694, EC 2.6.1.1, 2.6.1.9). Catalysed by aspartate aminotransferase: GYM47_07675; histidinol-phosphate aminotransferase: GYM47_14740, GYM47_03320.
  Prephenate <=> 3-(4-Hydroxyphenyl)pyruvate. Prephenate + NAD+ <=> 3-(4-Hydroxyphenyl)pyruvate + CO2 + NADH + H+ (R01728, EC 1.3.1.12). Catalysed by cyclohexadieny/prephenate dehydrogenase / 3-phosphoshikimate 1-carboxyvinyltransferase: GYM47_09110.
  3-(4-Hydroxyphenyl)pyruvate <=> L-Tyrosine. L-Tyrosine + 2-Oxoglutarate <=> 3-(4-Hydroxyphenyl)pyruvate + L-Glutamate (R00734, EC 2.6.1.1, 2.6.1.9). Catalysed by aspartate aminotransferase: GYM47_07675; histidinol-phosphate aminotransferase: GYM47_14740, GYM47_03320.
  L-Arogenate => L-Phenylalanine. L-Arogenate <=> L-Phenylalanine + H2O + CO2 (R00691, EC 4.2.1.51). Catalysed by chorismate mutase / prephenate dehydratase: pheA.
  3-Dehydroshikimate => 3,4-Dihydroxybenzoate. 3-Dehydroshikimate <=> 3,4-Dihydroxybenzoate + H2O (R01627, EC 4.2.1.118). Catalysed by 3-dehydroshikimate dehydratase: GYM47_17280.
  Shikimate <=> 3-Dehydroshikimate. Shikimate + NAD+ <=> 3-Dehydroshikimate + NADH + H+ (R06847, EC 1.1.1.24). Catalysed by quinate/shikimate dehydrogenase (NAD+): GYM47_17285.
  Indoleglycerol phosphate <=> Indole. Indoleglycerol phosphate <=> Indole + D-Glyceraldehyde 3-phosphate (R02340, EC 4.2.1.20). Catalysed by tryptophan synthase alpha chain: GYM47_12400, GYM47_07615; tryptophan synthase beta chain: trpB.
  Indole => L-Tryptophan. L-Serine + Indole <=> L-Tryptophan + H2O (R00674, EC 4.2.1.20). Catalysed by tryptophan synthase alpha chain: GYM47_12400, GYM47_07615; tryptophan synthase beta chain: trpB.
  Quinate <=> 3-Dehydroquinate. Quinate + NAD+ <=> 3-Dehydroquinate + NADH + H+ (R01872, EC 1.1.1.24). Catalysed by quinate/shikimate dehydrogenase (NAD+): GYM47_17285.

Compounds on the reference map, across all species:
Phosphoenolpyruvate; L-Tryptophan; L-Phenylalanine; L-Tyrosine; Anthranilate; 5-Phospho-alpha-D-ribose 1-diphosphate; Phenylpyruvate; 3,4-Dihydroxybenzoate; Chorismate; Prephenate; D-Erythrose 4-phosphate; Quinate; D-Fructose 1,6-bisphosphate; L-Aspartate 4-semialdehyde; Indole; Shikimate; 3-Hydroxybenzoate; L-Arogenate; 3-Dehydroquinate; D-Fructose 1-phosphate; 3-(4-Hydroxyphenyl)pyruvate; 5-O-(1-Carboxyvinyl)-3-phosphoshikimate; 1-(2-Carboxyphenylamino)-1-deoxy-D-ribulose 5-phosphate; 3-Dehydroshikimate; Shikimate 3-phosphate; Indoleglycerol phosphate; N-(5-Phospho-D-ribosyl)anthranilate; 2-Dehydro-3-deoxy-D-arabino-heptonate 7-phosphate; 6-Deoxy-5-ketofructose 1-phosphate; 2-Amino-3,7-dideoxy-D-threo-hept-6-ulosonic acid; L-Homophenylalanine; 2-Oxo-4-phenylbutyric acid; 2-Benzylmalic acid; 3-Benzylmalic acid; (4R,5R)-4,5-Dihydroxycyclohexa-1(6),2-diene-1-carboxylate

Modules complete in this genome:
  Shikimate pathway, phosphoenolpyruvate + erythrose-4P => chorismate (M00022)
  Tryptophan biosynthesis, chorismate => tryptophan (M00023)

Related pathways:
  Glycolysis / Gluconeogenesis; Pentose phosphate pathway; Ubiquinone and other terpenoid-quinone biosynthesis; Tyrosine metabolism; Phenylalanine metabolism; Benzoate degradation; Tryptophan metabolism; Carbon fixation by Calvin cycle; Folate biosynthesis
